One subsystem of KBase model GCF_000026045.1, a genome-scale metabolic model of Natronomonas pharaonis DSM 2160: 18 reactions and 18 genes.
The model file names no subsystems; reactions are grouped by the subsystem or pathway that their identifiers have in BiGG, VMH, KEGG or MetaCyc, so a group may be only a fragment of its pathway.

- NAD + (S)-3-Hydroxyhexadecanoyl-CoA <=> NADH + H+ + 3-Oxopalmitoyl-CoA in the cytosol. (S)-3-Hydroxyhexadecanoyl-CoA:NAD+ oxidoreductase (EC 1.1.1.211, 1.1.1.35), encoded by NP_RS06480 and NP_RS10685 and NP_RS04745 and NP_RS06800. KEGG R04737.
- Acetyl-CoA + Myristoyl-CoA <=> CoA + 3-Oxopalmitoyl-CoA in the cytosol. myristoyl-CoA:acetylCoA C-myristoyltransferase (EC 2.3.1.155, 2.3.1.16), encoded by NP_RS06435 and NP_RS05465 and NP_RS09020 and NP_RS11310 and NP_RS08500 and NP_RS08455 and NP_RS05575. KEGG R03991.
- Acetyl-CoA + Hexanoyl-CoA <=> CoA + 3-Oxooctanoyl-CoA in the cytosol. Hexanoyl-CoA:acetyl-CoA C-acyltransferase (EC 2.3.1.16), encoded by NP_RS06435 and NP_RS05465 and NP_RS09020 and NP_RS11310 and NP_RS08500 and NP_RS08455 and NP_RS05575. KEGG R04747.
- NAD + (S)-Hydroxyoctanoyl-CoA <=> NADH + H+ + 3-Oxooctanoyl-CoA in the cytosol. (S)-Hydroxyoctanoyl-CoA:NAD+ oxidoreductase (EC 1.1.1.211, 1.1.1.35), encoded by NP_RS06480 and NP_RS10685 and NP_RS04745 and NP_RS06800. KEGG R04745.
- (S)-Hydroxydecanoyl-CoA <=> H2O + (2E)-Decenoyl-CoA in the cytosol. (S)-Hydroxydecanoyl-CoA hydro-lyase (EC 4.2.1.17, 4.2.1.74), encoded by NP_RS06485 and NP_RS00085 and NP_RS09470 and NP_RS07260 and NP_RS03660 and NP_RS08490. KEGG R04744.
- (S)-3-Hydroxydodecanoyl-CoA <=> H2O + (2E)-Dodecenoyl-CoA in the cytosol. (S)-3-Hydroxydodecanoyl-CoA hydro-lyase (EC 4.2.1.17, 4.2.1.74), encoded by NP_RS06485 and NP_RS00085 and NP_RS08490 and NP_RS09470 and NP_RS03660 and NP_RS07260. KEGG R04170.
- NAD + (S)-3-Hydroxytetradecanoyl-CoA <=> NADH + H+ + 3-Oxotetradecanoyl-CoA in the cytosol. (S)-3-Hydroxytetradecanoyl-CoA:NAD+ oxidoreductase (EC 1.1.1.211, 1.1.1.35), encoded by NP_RS06480 and NP_RS10685 and NP_RS04745 and NP_RS06800. KEGG R04739.
- Acetyl-CoA + Lauroyl-CoA <=> CoA + 3-Oxotetradecanoyl-CoA in the cytosol. Lauroyl-CoA:acetyl-CoA C-acyltransferase (EC 2.3.1.16), encoded by NP_RS06435 and NP_RS09020 and NP_RS05465 and NP_RS11310 and NP_RS08500 and NP_RS08455 and NP_RS05575. KEGG R03858.
- (S)-3-Hydroxyhexadecanoyl-CoA <=> H2O + (2E)-Hexadecenoyl-CoA in the cytosol. (S)-3-Hydroxyhexadecanoyl-CoA hydro-lyase (EC 4.2.1.17, 4.2.1.74), encoded by NP_RS06485 and NP_RS00085 and NP_RS09470 and NP_RS07260 and NP_RS03660 and NP_RS08490. KEGG R04738.
- NAD + (S)-Hydroxydecanoyl-CoA <=> NADH + H+ + 3-Oxodecanoyl-CoA in the cytosol. (S)-Hydroxydecanoyl-CoA:NAD+ oxidoreductase (EC 1.1.1.211, 1.1.1.35), encoded by NP_RS06480 and NP_RS10685 and NP_RS04745 and NP_RS06800. KEGG R04743.
- Acetyl-CoA + Octanoyl-CoA <=> CoA + 3-Oxodecanoyl-CoA in the cytosol. Octanoyl-CoA:acetyl-CoA C-acyltransferase (EC 2.3.1.16), encoded by NP_RS06435 and NP_RS05465 and NP_RS09020 and NP_RS11310 and NP_RS08500 and NP_RS08455 and NP_RS05575. KEGG R03778.
- (S)-Hydroxyoctanoyl-CoA <=> H2O + (2E)-Octenoyl-CoA in the cytosol. (S)-Hydroxyoctanoyl-CoA hydro-lyase (EC 4.2.1.17, 4.2.1.74), encoded by NP_RS06485 and NP_RS00085 and NP_RS08490 and NP_RS09470 and NP_RS03660 and NP_RS07260. KEGG R04746.
- Acetyl-CoA + Decanoyl-CoA <=> CoA + 3-Oxododecanoyl-CoA in the cytosol. Decanoyl-CoA:acetyl-CoA C-acyltransferase (EC 2.3.1.16), encoded by NP_RS06435 and NP_RS05465 and NP_RS09020 and NP_RS11310 and NP_RS08500 and NP_RS08455 and NP_RS05575. KEGG R04742.
- NAD + (S)-3-Hydroxydodecanoyl-CoA <=> NADH + H+ + 3-Oxododecanoyl-CoA in the cytosol. (S)-3-Hydroxydodecanoyl-CoA:NAD+ oxidoreductase (EC 1.1.1.211, 1.1.1.35), encoded by NP_RS06480 and NP_RS10685 and NP_RS04745 and NP_RS06800. KEGG R04741.
- NAD + (S)-Hydroxyhexanoyl-CoA <=> NADH + H+ + 3-Oxohexanoyl-CoA in the cytosol. (S)-Hydroxyhexanoyl-CoA:NAD+ oxidoreductase (EC 1.1.1.211, 1.1.1.35), encoded by NP_RS06480 and NP_RS10685 and NP_RS04745 and NP_RS06800. KEGG R04748.
- Acetyl-CoA + Butyryl-CoA <=> CoA + 3-Oxohexanoyl-CoA in the cytosol. butanoyl-CoA:acetyl-CoA C-butanoyltransferase (EC 2.3.1.16, 2.3.1.9), encoded by (NP_RS06435 and NP_RS05465 and NP_RS09020 and NP_RS11310 and NP_RS08500 and NP_RS08455 and NP_RS05575) or (NP_RS11310 and NP_RS06420 and NP_RS05575 and NP_RS06435). KEGG R01177.
- (S)-3-Hydroxytetradecanoyl-CoA <=> H2O + (2E)-Tetradecenoyl-CoA in the cytosol. (S)-3-Hydroxytetradecanoyl-CoA hydro-lyase (EC 4.2.1.17, 4.2.1.74), encoded by NP_RS06485 and NP_RS00085 and NP_RS09470 and NP_RS08490 and NP_RS03660 and NP_RS07260. KEGG R04740.
- (S)-Hydroxyhexanoyl-CoA => H2O + (2E)-Hexenoyl-CoA in the cytosol. (S)-Hydroxyhexanoyl-CoA hydro-lyase (EC 4.2.1.-, 4.2.1.17, 4.2.1.74), no gene assigned. KEGG R04749.

Subsystem: Fatty acid elongation